Organism: Pirellula staleyi DSM 6068. Proteins placed by automatic annotation (unreviewed entries).

Sub-pathway: D-glyceraldehyde 3-phosphate and beta-D-fructose 6-phosphate from D-ribose 5-phosphate and D-xylulose 5-phosphate (non-oxidative stage)
Step 2 of 3: transaldolase (EC 2.2.1.2). Genes: tal (Psta_0117, D2R0E5)
  D-sedoheptulose 7-phosphate + D-glyceraldehyde 3-phosphate = D-erythrose 4-phosphate + beta-D-fructose 6-phosphate [RHEA:17053]

Sub-pathway: D-ribulose 5-phosphate from D-glucose 6-phosphate (oxidative stage)
Step 1 of 3: glucose-6-phosphate dehydrogenase (NADP(+)) (EC 1.1.1.49); glucose-6-phosphate dehydrogenase [NAD(P)(+)] (EC 1.1.1.363). Genes: zwf (Psta_2488, D2R4U1)
  D-glucose 6-phosphate + NADP(+) = 6-phospho-D-glucono-1,5-lactone + NADPH + H(+) [RHEA:15841]
Step 3 of 3: phosphogluconate dehydrogenase (NADP(+)-dependent, decarboxylating) (EC 1.1.1.44). Genes: Psta_2486 (D2R4T9)
  6-phospho-D-gluconate + NADP(+) = D-ribulose 5-phosphate + CO2 + NADPH [RHEA:10116]

Pathway: pentose phosphate pathway (carbohydrate degradation) in Pirellula staleyi DSM 6068.
